# 2,3-Dihydroxybenzoate Biosynthesis (SMP0364941, PW370797)

Organism: Vibrio fluvialis PG41
Category: Metabolite Pathway / Metabolic
Propagated by homology from SMP0000774

## Summary
2,3-Dihydroxybenzoate, also known as 2-pyrochatechuic acid or hypogallic acid, is a phenol compound found in bacteria that can be a component of siderophores. These are compounds that strongly bind iron molecules and allow them to be taken up and used by the bacteria in cases of iron scarcity. An example of a siderophore in E. coli is enterobactin, which can be produced from 2,3-dihydroxybenzoate as part of the enterobactin biosynthesis pathway. In this pathway, chorismate, which is the product of the chorismate biosynthesis pathway, is converted to isochorismate in a reaction catalyzed by isochorismate synthase. Following this, a water molecule is added to isochorismate by isochorismatase, which then removes a pyruvic acid molecule as a byproduct, and forms (2S, 3S)-2,3-dihydroxy-2,3-dihydrobenzoate. Finally, 2,3-dihydro-2,3-dihydroxybenzoate dehydrogenase catalyzes the dehydrogenation of (2S, 3S)-2,3-dihydroxy-2,3-dihydrobenzoate into 2-pyrocatechuric acid (2,3-dihydroxybenzoate), using NAD as a cofactor. 2-Pyrocatechuric acid can then be used as a part of the enterobactin biosynthesis pathway, or it can be converted to 2-carboxymuconate by blue copper oxidase cueO.

## Reactions among these elements
1. Chorismate => isochorismate; catalysed by Isochorismate synthase
2. Water + isochorismate => Pyruvic acid + (2S,3S)-2,3-dihydroxy-2,3-dihydrobenzoate; catalysed by isochorismatase
3. (2S,3S)-2,3-dihydroxy-2,3-dihydrobenzoate + NAD => 2-Pyrocatechuic acid + NADH + Hydrogen Ion; catalysed by 2,3-dihydro-2,3-dihydroxybenzoate dehydrogenase

## Proteins
2,3-dihydro-2,3-dihydroxybenzoate dehydrogenase; Isochorismatase; Isochorismate synthase

## Genes in the diagram
L910_2417, L910_4824, L910_4821, L910_4823

## Compounds and other labels in the diagram
(2S,3S)-2,3-dihydroxy-2,3-dihydrobenzoate; 2-Carboxymuconate; 2-Pyrocatechuic acid; Chorismate; Hydrogen Ion; isochorismate; NAD; NADH; Oxygen; Pyruvic acid; Water